# Photosynthesis > photorespiration > aminotransferase activities

Organism: Zea mays
Source: MapMan bin assignment (MapMan store resource 537)

Photosynthesis > photorespiration > aminotransferase activities > glutamate-glyoxylate transaminase (2):
- LOC100501386 (uncharacterized LOC100501386)
- LOC100501514 (uncharacterized LOC100501514)

Photosynthesis > photorespiration > aminotransferase activities > serine-glyoxylate transaminase (4):
- LOC100281949 (Serine--glyoxylate aminotransferase)
- Zm00001d031379
- Zm00001d031403
- Zm00001d031364

Identifier: 1.3.3
Parent bin: Photosynthesis > photorespiration
Child terms with annotated genes: Photosynthesis > photorespiration > aminotransferase activities > glutamate-glyoxylate transaminase (2); Photosynthesis > photorespiration > aminotransferase activities > serine-glyoxylate transaminase (4)
